Glycolipid desaturation

Organism: Musa acuminata
Source: Plant Reactome R-MAC-1119300

Inferred computationally, by protein orthology, from the curated rice pathway; names of forms and residue numbers follow that pathway's proteins.

Parent pathway: Fatty acid and lipid metabolism

Steps, following the curated links (steps without a link are placed after those that make their inputs):

1. 18:1-16:1-MGDG->18:2-16:1-MGDG
Inputs: 18:1-16:1-MGDG
Outputs: 18:2-16:1-MGDG
Location: cytosol
Catalyst: Homologues of fatty acid desaturase (LOC_OS07G23410.1), omega-6 fatty acid desaturase activity
Where:
  Homologues of fatty acid desaturase (LOC_OS07G23410.1) = any of Ma03_g03560, Ma10_g03470, Ma04_g00630, Ma09_g12000, Ma06_g00470
Followed by: step 2

2. 18:2-16:1-MGDG->18:3-16:1-MGDG
Inputs: 18:2-16:1-MGDG
Outputs: 18:3-16:1-MGDG
Location: cytosol
Catalyst: Omega-3 fatty acid desaturase, omega-3 fatty acid desaturase activity (EC 1.14.99)
Where:
  Omega-3 fatty acid desaturase = any of Homologues of omega-3 fatty acid desaturase (LOC_OS07G49310.1), Homologues of omega-3 fatty acid desaturase (LOC_OS11G01340.1)
  Homologues of omega-3 fatty acid desaturase (LOC_OS07G49310.1) = any of Ma09_g04390, Ma11_g23050, Ma08_g21900
  Homologues of omega-3 fatty acid desaturase (LOC_OS11G01340.1) = any of Ma10_g03350, Ma05_g14110, Ma05_g31710, Ma08_g02560
Followed by: step 3

3. 18:3-16:1-MGDG->18:3-16:2-MGDG
Inputs: 18:3-16:1-MGDG
Outputs: 18:3-16:2-MGDG
Location: cytosol
Catalyst: Homologues of fatty acid desaturase (LOC_OS07G23410.1), omega-6 fatty acid desaturase activity
Followed by: step 8

4. 18:2-16:1-MGDG->18:2-16:2-MGDG
Inputs: 18:2-16:1-MGDG
Outputs: 18:2-16:2-MGDG
Location: cytosol
Catalyst: Homologues of fatty acid desaturase (LOC_OS07G23410.1), omega-6 fatty acid desaturase activity
Followed by: step 9

5. 18:1-16:1-MGDG->18:1-16:2-MGDG
Inputs: 18:1-16:1-MGDG
Outputs: 18:1-16:2-MGDG
Location: cytosol
Catalyst: Homologues of fatty acid desaturase (LOC_OS07G23410.1), omega-6 fatty acid desaturase activity
Followed by: step 10, step 6

6. 18:1-16:2-MGDG->18:2-16:2-MGDG
Inputs: 18:1-16:2-MGDG
Outputs: 18:2-16:2-MGDG
Location: cytosol
Catalyst: Homologues of fatty acid desaturase (LOC_OS07G23410.1), omega-6 fatty acid desaturase activity
Followed by: step 9, step 7

7. 18:2-16:2-MGDG->18:3-16:2-MGDG
Inputs: 18:2-16:2-MGDG
Outputs: 18:3-16:2-MGDG
Location: cytosol
Catalyst: Omega-3 fatty acid desaturase, omega-3 fatty acid desaturase activity (EC 1.14.99)
Followed by: step 8

8. 18:3-16:2-MGDG->18:3-16:3-MGDG
Inputs: 18:3-16:2-MGDG
Outputs: 18:3-16:3-MGDG
Location: cytosol
Catalyst: Omega-3 fatty acid desaturase, omega-3 fatty acid desaturase activity (EC 1.14.99)

9. 18:2-16:2-MGDG->18:2-16:3-MGDG
Inputs: 18:2-16:2-MGDG
Outputs: 18:2-16:3-MGDG
Location: cytosol
Catalyst: Omega-3 fatty acid desaturase, omega-3 fatty acid desaturase activity (EC 1.14.99)
Followed by: step 12

10. 18:1-16:2-MGDG->18:1-16:3-MGDG
Inputs: 18:1-16:2-MGDG
Outputs: 18:1-16:3-MGDG
Location: cytosol
Catalyst: Omega-3 fatty acid desaturase, omega-3 fatty acid desaturase activity (EC 1.14.99)
Followed by: step 11

11. 18:1-16:3-MGDG->18:2-16:3-MGDG
Inputs: 18:1-16:3-MGDG
Outputs: 18:2-16:3-MGDG
Location: cytosol
Catalyst: Homologues of fatty acid desaturase (LOC_OS07G23410.1), omega-6 fatty acid desaturase activity
Followed by: step 12

12. 18:2-16:3-MGDG->18:3-16:3-MGDG
Inputs: 18:2-16:3-MGDG
Outputs: 18:3-16:3-MGDG
Location: cytosol
Catalyst: Omega-3 fatty acid desaturase, omega-3 fatty acid desaturase activity (EC 1.14.99)

13. 18:1-16:0-MGDG->18:2-16:0-MGDG
Inputs: 18:1-16:0-MGDG
Outputs: 18:2-16:0-MGDG
Location: cytosol
Catalyst: Homologues of fatty acid desaturase (LOC_OS07G23410.1), omega-6 fatty acid desaturase activity
Followed by: step 14

14. 18:2-16:0-MGDG->18:3-16:0-MGDG
Inputs: 18:2-16:0-MGDG
Outputs: 18:3-16:0-MGDG
Location: cytosol
Catalyst: Omega-3 fatty acid desaturase, omega-3 fatty acid desaturase activity (EC 1.14.99)

15. 18:2-18:2-DGDG->18:3-18:2-DGDG
Inputs: 18:2-18:2-DGDG
Outputs: 18:3-18:2-DGDG
Location: cytosol
Catalyst: Omega-3 fatty acid desaturase, omega-3 fatty acid desaturase activity (EC 1.14.99)
Followed by: step 16

16. 18:3-18:2-DGDG->18:3-18:3-DGDG
Inputs: 18:3-18:2-DGDG
Outputs: 18:3-18:3-DGDG
Location: cytosol
Catalyst: Omega-3 fatty acid desaturase, omega-3 fatty acid desaturase activity (EC 1.14.99)

17. 18:2-18:2-DGDG->18:2-18:3-DGDG
Inputs: 18:2-18:2-DGDG
Outputs: 18:2-18:3-DGDG
Location: cytosol
Catalyst: Omega-3 fatty acid desaturase, omega-3 fatty acid desaturase activity (EC 1.14.99)
Followed by: step 18

18. 18:2-18:3-DGDG->18:3-18:3-DGDG
Inputs: 18:2-18:3-DGDG
Outputs: 18:3-18:3-DGDG
Location: cytosol
Catalyst: Omega-3 fatty acid desaturase, omega-3 fatty acid desaturase activity (EC 1.14.99)

19. 18:1-16:0-DGDG->18:2-16:0-DGDG
Inputs: 18:1-16:0-DGDG
Outputs: 18:2-16:0-DGDG
Location: cytosol
Catalyst: Homologues of fatty acid desaturase (LOC_OS07G23410.1), omega-6 fatty acid desaturase activity
Followed by: step 20

20. 18:2-16:0-DGDG->18:3-16:0-DGDG
Inputs: 18:2-16:0-DGDG
Outputs: 18:3-16:0-DGDG
Location: cytosol
Catalyst: Omega-3 fatty acid desaturase, omega-3 fatty acid desaturase activity (EC 1.14.99)

21. 18:2-18:2-MGDG->18:2-18:3-MGDG
Inputs: 18:2-18:2-MGDG
Outputs: 18:2-18:3-MGDG
Location: cytosol
Catalyst: Omega-3 fatty acid desaturase, omega-3 fatty acid desaturase activity (EC 1.14.99)
Followed by: step 22

22. 18:2-18:3-MGDG->18:3-18:3-MGDG
Inputs: 18:2-18:3-MGDG
Outputs: 18:3-18:3-MGDG
Location: cytosol
Catalyst: Omega-3 fatty acid desaturase, omega-3 fatty acid desaturase activity (EC 1.14.99)

23. 18:2-18:2-MGDG->18:3-18:2-MGDG
Inputs: 18:2-18:2-MGDG
Outputs: 18:3-18:2-MGDG
Location: cytosol
Catalyst: Omega-3 fatty acid desaturase, omega-3 fatty acid desaturase activity (EC 1.14.99)
Followed by: step 24

24. 18:3-18:2-MGDG->18:3-18:3-MGDG
Inputs: 18:3-18:2-MGDG
Outputs: 18:3-18:3-MGDG
Location: cytosol
Catalyst: Omega-3 fatty acid desaturase, omega-3 fatty acid desaturase activity (EC 1.14.99)

25. 16:0-18:2-DGDG->16:0-18:3-DGDG
Inputs: 16:0-18:2-DGDG
Outputs: 16:0-18:3-DGDG
Location: cytosol
Catalyst: Omega-3 fatty acid desaturase, omega-3 fatty acid desaturase activity (EC 1.14.99)

Participating genes (12): Ma03_g03560, Ma04_g00630, Ma05_g14110, Ma05_g31710, Ma06_g00470, Ma08_g02560, Ma08_g21900, Ma09_g04390, Ma09_g12000, Ma10_g03350, Ma10_g03470, Ma11_g23050